Organism: Candidatus Nitrosocaldus islandicus, genome GCF_002906215.1 (Nitrososphaerota); 6 of 11 orthologous groups of one pathway present.

- ThiC, 4-amino-2-methyl-5-hydroxymethylpyrimidine (HMP) synthase ThiC (COG0422; EC 4.1.99.17): CRG89_RS02260 (WP_103286744.1, 458 aa)
- ThiD, Hydroxymethylpyrimidine/phosphomethylpyrimidine kinase (COG0351; EC 2.7.1.49;EC 2.7.4.7): CRG89_RS02635 (WP_103286810.1, 493 aa)
- ThiI, Adenylyl- and sulfurtransferase ThiI (COG0301; EC 2.8.1.4): CRG89_RS00235 (WP_158648632.1, 403 aa)
- ThiH, 2-iminoacetate synthase ThiH (COG1060; EC 4.1.99.19): CRG89_RS03980 (WP_103287909.1, 365 aa), CRG89_RS03985 (WP_103287910.1, 374 aa), CRG89_RS04875 (WP_103287199.1, 417 aa), CRG89_RS04880 (WP_103287200.1, 387 aa)
- ThiL, Thiamine monophosphate kinase (COG0611; EC 2.7.4.16): CRG89_RS04590 (WP_103287148.1, 320 aa)
- ThiR, Thiamin biosynthesis enzyme, contains thiamin monophosphate synthase domain (COG1992): CRG89_RS02635 (WP_103286810.1, 493 aa)
Not found in this genome: ThiS (COG2104), ThiE (COG0352), ThiG (COG2022), ThiM (COG2145), ThiN (COG1564)

Pathway or system: Thiamine biosynthesis.
